A KEGG organism pathway
Organism: Ningiella algicola (Prokaryotes > Bacteria > other Gammaproteobacteria > Ningiella)
Projected from a reference pathway through KEGG orthologs, so not all of it need apply to this organism.
Only part of this genome's gene assignments is listed here.

Reactions
  GDP-mannose => GDP-4-dehydro-6-deoxy-D-mannose. GDP-mannose <=> GDP-4-dehydro-6-deoxy-D-mannose + H2O (R00888, EC 4.2.1.47). Catalysed by GDPmannose 4,6-dehydratase: gmd (PN836_016675).
  N-Acetyl-alpha-D-glucosamine 1-phosphate => UDP-N-acetyl-alpha-D-glucosamine. UTP + N-Acetyl-alpha-D-glucosamine 1-phosphate <=> Diphosphate + UDP-N-acetyl-alpha-D-glucosamine (R00416, EC 2.7.7.23). Catalysed by bifunctional UDP-N-acetylglucosamine pyrophosphorylase / glucosamine-1-phosphate N-acetyltransferase: glmU (PN836_011920).

This pathway is O-Antigen nucleotide sugar biosynthesis - Ningiella algicola.
KEGG pathway nix00541
Class: Metabolism > Glycan biosynthesis and metabolism
